# Protein modification > glycosylation > O-linked glycosylation > hydroxyproline O-linked glycosylation > hydroxyproline-O-galactosyltransferase (GALT)

Organism: Lonicera japonica
Source: MapMan bin assignment (PLAZA 5.0)

Genes assigned to this bin (4):
- Lj1A1168G72
- Lj2A323T71
- Lj5A118T77
- Lj9A457T109

Identifier: 18.1.2.1.5
Parent bin: Protein modification > glycosylation > O-linked glycosylation > hydroxyproline O-linked glycosylation
